Pathway: Flagellar assembly - Flavobacterium commune
KEGG pathway fcm02040
Organism: Flavobacterium commune (Prokaryotes > Bacteria > Bacteroidota > Flavobacterium)
Genes are placed on KEGG's reference pathway by orthology. The organism may not use every step.
Class: Cellular Processes > Cell motility

## Genes
- BIW12_09850: RNA polymerase subunit sigma [K03086]
- BIW12_07760: RNA polymerase sigma-54 factor [K03092]
